superpathway of thiamine diphosphate biosynthesis III (eukaryotes)

Organism: Aquilegia coerulea
Source: AcoeruleaCyc enzyme list, placed on PMN pathways by enzyme name (computationally predicted pathway/genome database)

Steps:
[4-amino-2-methyl-5-diphosphomethylpyrimidine biosynthesis]
1. S-adenosyl-L-methionine + 5-amino-1-(5-phospho-β-D-ribosyl)imidazole => 4-amino-2-methyl-5-(phosphooxymethyl)pyrimidine + 5'-deoxyadenosine + L-methionine + formate + carbon monoxide + 3 H+ (EC 4.1.99.17; PYRIMSYN1-RXN)
   enzyme: phosphomethylpyrimidine synthase, encoded by Aqcoe1G431300
2. 4-amino-2-methyl-5-(phosphooxymethyl)pyrimidine + ATP => 4-amino-2-methyl-5-(diphosphooxymethyl)pyrimidine + ADP (EC 2.7.4.7; PYRIMSYN3-RXN)
   no enzyme is linked to this step in the database
[thiazole biosynthesis III]
3. glycine + a [protein]-L-cysteine + NAD+ => 2-carboxylate-4-methyl-5-beta-(ethyl adenosine 5-diphosphate) thiazole + nicotinamide + a [protein]-2-aminoprop-2-enoate + 3 H2O + 2 H+ (EC 2.4.2.60; RXNQT-4300)
4. 2-carboxylate-4-methyl-5-beta-(ethyl adenosine 5-diphosphate) thiazole + H2O => AMP + 4-methyl-5-(2-phosphooxyethyl)thiazole + CO2 + H+ (RXNQT-4301)
[thiamine diphosphate biosynthesis IV (eukaryotes)]
5. 4-methyl-5-(2-phosphooxyethyl)thiazole + 4-amino-2-methyl-5-(diphosphooxymethyl)pyrimidine + H+ => thiamine phosphate + diphosphate (EC 2.5.1.3; THI-P-SYN-RXN)
   enzyme: thiamine phosphate synthase, encoded by Aqcoe5G150100, Aqcoe5G114200
6. thiamine phosphate + H2O => thiamine + phosphate (EC 3.1.3.100; RXNQT-4191)
   no enzyme is linked to this step in the database
7. thiamine + ATP => H+ + thiamine diphosphate + AMP (EC 2.7.6.2; THIAMIN-PYROPHOSPHOKINASE-RXN)
   enzyme: thiamine pyrophosphokinase, encoded by Aqcoe5G403400, Aqcoe5G403300, Aqcoe5G085600

Genes (6): Aqcoe1G431300, Aqcoe5G150100, Aqcoe5G114200, Aqcoe5G403400, Aqcoe5G403300, Aqcoe5G085600

Identifier: THISYNARA-PWY
Synonyms: vitamin B1 biosynthesis IV (eukaryotes); thiamine diphosphate biosynthesis (plants)
Pathway class: Thiamine Biosynthesis
Sub-pathways: thiamine diphosphate biosynthesis IV (eukaryotes); 4-amino-2-methyl-5-diphosphomethylpyrimidine biosynthesis
Evidence in the reference record: computational

Summary (from the reference record of this pathway):
General Background Thiamine diphosphate, also known as vitamin B1, is known to play a fundamental role in energy metabolism. It is an essential cofactor for a variety of enzymes such as transketolase, pyruvate dehydrogenase, pyruvate decarboxylase, and α-ketoglutarate dehydrogenase [PMID 15326535]. Its discovery followed from the original early research on the anti-beriberi factor found in rice bran. Beriberi, a neurological disease, was particularly prevalent in Asia, where the refining of rice resulted in the removal of the thiamine-containing husk. Thiamine is synthesized de novo by microorganisms, plants and some lower eukaryotes (e.g. Plasmodium), but not by higher eukaryotes, which must obtain it through their diet. About This Pathway The thiamine biosynthesis pathway illustrated here has been most extensively studied in the yeast Saccharomyces cerevisiae and the plant Arabidopsis thaliana col. Thiamine phosphate is formed by the coupling of two moieties, the pyrimidine 4-amino-2-methyl-5-(diphosphomethyl)pyrimidine and the thiazole 4-methyl-5-(2-phosphooxyethyl)thiazole, which are produced by two different pathways. In eukaryotes thiamine phosphate is first dephosphorylated intothiamine, which is diphosphorylated to thiamine diphosphate, the activive form of thiamine. The occurrence of thiamine triphosphate in plants has also been demonstrated; however the physiological function of that compound remains to be shown [PMID 12943234]. While many of the enzymes involved in eukaryotic thiamine biosynthesis have been identified, most of the enzymes have not been extensively characterized at a biochemical level. Moreover, several steps in the pathway require further clarification. For example, the source of the sulfur in thiazole has not been identified, and the gene encoding the putative TMP phosphatase has not been discovered. The subcellular compartmentalization of thiamine biosynthesis is also a subject of on-going investigation. The Arabidopsis proteins TH1, ThiC, and TH1 all localize to the chloroplasts [PMID 18048325, 18332905, 17174261, 11575719], but THI1 can also localize to the mitochondria [PMID 11575719]. The downstream TPK1 and TPK2 enzymes are both cytosolic in Arabidopsis [PMID 17611796], suggesting that intermediates in the vitamin B1 biosynthesis pathway may need to be transported out of organelles for thiamine diphosphate synthesis to be completed. In addition, because TPP is used as a cofactor for enzymes present in different organelles, TPP transporters likely exist as well [PMID 17611796].
